# Folate biosynthesis - Lichenostomus cassidix (helmeted honeyeater)
KEGG pathway lcai00790
Organism: Lichenostomus cassidix (helmeted honeyeater)
Genes are placed on KEGG's reference pathway by orthology. The organism may not use every step.
Only part of this genome's gene assignments is listed here.
Class: Metabolism > Metabolism of cofactors and vitamins

## Reactions
* Dihydrobiopterin <=> Tetrahydrobiopterin. Dihydrobiopterin + NADH + H+ <=> Tetrahydrobiopterin + NAD+ (R01793, EC 1.5.1.34). Catalysed by dihydropteridine reductase: QDPR (146438529).
* Dihydrobiopterin <=> Tetrahydrobiopterin. Dihydrobiopterin + NADPH + H+ <=> Tetrahydrobiopterin + NADP+ (R01794, EC 1.5.1.34). Catalysed by dihydropteridine reductase: QDPR.
* THF-polyglutamate => Tetrahydrofolate. THF-polyglutamate + (n-1) H2O <=> Tetrahydrofolate + (n-1) L-Glutamate (R04242, EC 3.4.19.9). Catalysed by gamma-glutamyl hydrolase: GGH (146442047).
